Phosphatidylethanolamine biosynthesis in Pseudoxanthobacter soli DSM 19599

Class: Phospholipid metabolism. Proteins placed by automatic annotation (unreviewed entries).

Sub-pathway: phosphatidylethanolamine from CDP-diacylglycerol
Step 2 of 2: phosphatidylserine decarboxylase (EC 4.1.1.65). Genes: psd (SAMN02745172_01047, A0A1M7ZC39)
  a 1,2-diacyl-sn-glycero-3-phospho-L-serine + H(+) = a 1,2-diacyl-sn-glycero-3-phosphoethanolamine + CO2 [RHEA:20828]
